1-deoxy-D-xylulose 5-phosphate biosynthesis in Streptomyces himalayensis subsp. aureolus

Class: Metabolic intermediate biosynthesis. Proteins placed by automatic annotation (unreviewed entries).

Sub-pathway: 1-deoxy-D-xylulose 5-phosphate from D-glyceraldehyde 3-phosphate and pyruvate
Step 1 of 1: 1-deoxy-D-xylulose-5-phosphate synthase (EC 2.2.1.7). Genes: dxs (H1V43_28165, A0A7W2D5J4), dxs (H1V43_22745, A0A7W2HHM3)
  D-glyceraldehyde 3-phosphate + pyruvate + H(+) = 1-deoxy-D-xylulose 5-phosphate + CO2 [RHEA:12605]
